# Predicted complex DFFA-DFFB-OC90-PIP4P2 and others
Organism: Homo sapiens
Complex Portal accession: CPX-11749

Components:
1. DFFA (DNA fragmentation factor subunit alpha, UniProt O00273)
2. DFFB (DNA fragmentation factor subunit beta, UniProt O76075)
3. OC90 (Otoconin-90, UniProt Q02509)
4. PIP4P2 (Type 2 phosphatidylinositol 4,5-bisphosphate 4-phosphatase, UniProt Q8N4L2)
5. TSPYL4 (Testis-specific Y-encoded-like protein 4, UniProt Q9UJ04)

hu.MAP: huMAP3_12631.1
Evidence: machine learning method evidence used in automatic assertion (ECO:0008004)